# Estrogen signaling pathway - Eulemur rufifrons (Bennett's brown lemur)
KEGG pathway eruf04915
Organism: Eulemur rufifrons (Bennett's brown lemur) (Eukaryotes > Animals > Mammals > Primates)
Genes are placed on KEGG's reference pathway by orthology. The organism may not use every step.
Only part of this genome's gene assignments is listed here.
Class: Organismal Systems > Endocrine system

## Interactions and regulation (reference wiring, genes placed by orthology)
  Estradiol-17beta binds ESR1/ESR2.
  SRC activates MMP2.
  MMP2 activates HBEGF.
  HBEGF activates HBEGF.
  HBEGF activates EGFR.
  EGFR activates SHC1 group (SHC1, SHC2, SHC3, SHC4) and PIK3CA group (PIK3CA, PIK3CB, PIK3CD, PIK3R2, PIK3R1, 138390622 [PIK3R1_2_3]).
  SHC1 group activates GRB2.
  GRB2 activates SOS2/SOS1.
  SOS2/SOS1 activates HRAS/KRAS/NRAS.
  HRAS/KRAS/NRAS activates RAF1.
  RAF1 activates MAP2K1/MAP2K2.
  MAP2K1/MAP2K2 activates MAPK3/MAPK1.
  MAPK3/MAPK1 activates ESR1/ESR2 and CREB1 group (CREB1, ATF2, ATF4, CREB3L2, CREB3L1, CREB3, CREB3L4, CREB3L3, CREB5, ATF6B, 138376966 [ATF4]) by phosphorylation.
  ESR1/ESR2 binds FOS/JUN/SP1.
  PIK3CA group indirectly activates AKT2/AKT3/AKT1.
  The complex of NCOA1/NCOA2/NCOA3 + ESR1/ESR2 induces expression of BCL2, EBAG9, KRT20/138391584 [KRT1], CTSD and PGR.
  The complex of NCOA1/NCOA2/NCOA3 + ESR1/ESR2 induces expression of PGR.
  ADCY1 group (ADCY1, ADCY2, ADCY3, ADCY4, ADCY5, ADCY6, ADCY7, ADCY8, ADCY9) activates 3',5'-Cyclic AMP.
  3',5'-Cyclic AMP activates PRKACA/PRKACB.
  PRKACA/PRKACB inhibits RAF1.
  POMC activates OPRM1.
  OPRM1 activates GNAI1 group (GNAI1, GNAI2, GNAI3, GNAO1).
  GNAI1 group activates KCNJ3 group (KCNJ3, KCNJ6, KCNJ9, KCNJ5).
  4-Aminobutanoate activates GABBR2/GABBR1.
  GABBR2/GABBR1 activates GNAI1 group.
  GNAQ activates PLCB2 group (PLCB2, PLCB3, PLCB1, PLCB4).
  PLCB2 group activates Diacylglycerol and D-myo-Inositol 1,4,5-trisphosphate.
  D-myo-Inositol 1,4,5-trisphosphate activates ITPR1/ITPR2.
  Diacylglycerol activates PRKCD.
  PRKCD activates ADCY1 group.
  PRKACA/PRKACB inhibits KCNJ3 group.
  PRKACA/PRKACB activates CREB1 group by phosphorylation.
  Estradiol-17beta activates ESR1/ESR2.
  ESR1/ESR2 activates SRC.
  SRC activates PIK3CA group and HRAS/KRAS/NRAS.
  AKT2/AKT3/AKT1 activates NOS3.
  NOS3 activates Nitric oxide.
  Nitric oxide activates CREB1 group.

## Genes
  PIK3CA (138386476): phosphatidylinositol-4,5-bisphosphate 3-kinase catalytic subunit alpha/beta/delta [K00922; EC 2.7.1.153]
  PIK3CB (138386643): phosphatidylinositol-4,5-bisphosphate 3-kinase catalytic subunit alpha/beta/delta [K00922; EC 2.7.1.153]
  PIK3CD (138390436): phosphatidylinositol-4,5-bisphosphate 3-kinase catalytic subunit alpha/beta/delta [K00922; EC 2.7.1.153]
  CTSD (138385426): cathepsin D [K01379; EC 3.4.23.5]
  MMP2 (138373975): matrix metalloproteinase-2 (gelatinase A) [K01398; EC 3.4.24.24]
  BCL2 (138383246): apoptosis regulator Bcl-2 [K02161]
  PIK3R2 (138388382): phosphoinositide-3-kinase regulatory subunit alpha/beta/delta [K02649]
  138390622: phosphoinositide-3-kinase regulatory subunit alpha/beta/delta [K02649]
  PIK3R1 (138398271): phosphoinositide-3-kinase regulatory subunit alpha/beta/delta [K02649]
  HRAS (138384729): GTPase HRas [K02833]
  SOS2 (138394642): son of sevenless [K03099]
  SOS1 (138399764): son of sevenless [K03099]
  HSPA8 (138385083): (RefSeq) heat shock cognate 71 kDa protein [K03283]
  HSPA6 (138389817): (RefSeq) LOW QUALITY PROTEIN: heat shock 70 kDa protein 6 [K03283]
  138395290: heat shock 70 kDa protein 1-like [K03283]
  138395353: heat shock 70 kDa protein 1B [K03283]
  138395362: heat shock 70 kDa protein 1 [K03283]
  OPRM1 (138395133): mu-type opioid receptor [K04215]
  PRKACA (138389149): protein kinase A [K04345; EC 2.7.11.11]
  PRKACB (138389636): protein kinase A [K04345; EC 2.7.11.11]
  EGFR (138377172): epidermal growth factor receptor [K04361; EC 2.7.10.1]
  GRB2 (138392224): growth factor receptor-bound protein 2 [K04364]
  RAF1 (138392974): RAF proto-oncogene serine/threonine-protein kinase [K04366; EC 2.7.11.1]
  MAP2K1 (138392142): mitogen-activated protein kinase kinase 1 [K04368; EC 2.7.12.2]
  MAP2K2 (138390757): mitogen-activated protein kinase kinase 2 [K04369; EC 2.7.12.2]
  MAPK3 (138394041): mitogen-activated protein kinase 1/3 [K04371; EC 2.7.11.24]
  MAPK1 (138401920): mitogen-activated protein kinase 1/3 [K04371; EC 2.7.11.24]
  138376966: cyclic AMP-dependent transcription factor ATF-4 [K04374]
  ATF4 (138396412): cyclic AMP-dependent transcription factor ATF-4 [K04374]
  FOS (138380739): proto-oncogene protein c-fos [K04379]
  JUN (138389557): transcription factor AP-1 [K04448]
  ATF2 (138384994): cyclic AMP-dependent transcription factor ATF-2 [K04450]
  AKT2 (138374757): RAC serine/threonine-protein kinase [K04456; EC 2.7.11.1]
  AKT3 (138393399): RAC serine/threonine-protein kinase [K04456; EC 2.7.11.1]
  AKT1 (138396936): RAC serine/threonine-protein kinase [K04456; EC 2.7.11.1]
  GNAO1 (138373966): guanine nucleotide-binding protein G(o) subunit alpha isoform X1 [K04534]
  GABBR2 (138387429): gamma-aminobutyric acid type B receptor [K04615]
  GABBR1 (138395567): gamma-aminobutyric acid type B receptor [K04615]
  GNAI1 (138377567): guanine nucleotide-binding protein G(i) subunit alpha [K04630]
  GNAI2 (138388180): guanine nucleotide-binding protein G(i) subunit alpha [K04630]
  GNAI3 (138390904): guanine nucleotide-binding protein G(i) subunit alpha [K04630]
  GNAQ (138388349): guanine nucleotide-binding protein G(q) subunit alpha [K04634]
  SP1 (138396338): transcription factor Sp1 [K04684]
  ITPR1 (138388265): inositol 1,4,5-triphosphate receptor type 1 [K04958]
  ITPR2 (138396937): inositol 1,4,5-triphosphate receptor type 2 [K04959]
  KCNJ3 (138386222): potassium inwardly-rectifying channel subfamily J member 3 [K04997]
  KCNJ5 (138383644): potassium inwardly-rectifying channel subfamily J member 5 [K04999]
  KCNJ6 (138387826): potassium inwardly-rectifying channel subfamily J member 6 [K05000]
  KCNJ9 (138389847): potassium inwardly-rectifying channel subfamily J member 9 [K05002]
  POMC (138399991): proopiomelanocortin [K05228]
  SRC (138401091): tyrosine-protein kinase Src [K05704; EC 2.7.10.2]
  PLCB2 (138376942): phosphatidylinositol phospholipase C, beta [K05858; EC 3.1.4.11]
  PLCB3 (138385371): phosphatidylinositol phospholipase C, beta [K05858; EC 3.1.4.11]
  PLCB1 (138400531): phosphatidylinositol phospholipase C, beta [K05858; EC 3.1.4.11]
  PLCB4 (138400764): phosphatidylinositol phospholipase C, beta [K05858; EC 3.1.4.11]
  CREB1 (138383111): cyclic AMP-responsive element-binding protein 1 [K05870]
  PRKCD (138386936): novel protein kinase C delta type [K06068; EC 2.7.11.13]
  SHC1 (138390807): SHC-transforming protein 1 [K06279]
  KRT20 (138391552): keratin, type I cytoskeletal 20 [K07604]
  138391584: keratin, type I cytoskeletal 14 isoform X1 [K07604]
  KRAS (138397627): GTPase KRas [K07827]
  NRAS (138390105): GTPase NRas [K07828]
  ADCY1 (138377443): adenylate cyclase 1 [K08041; EC 4.6.1.1]
  ADCY2 (138397966): adenylate cyclase 2 [K08042; EC 4.6.1.1]
  ADCY3 (138400210): adenylate cyclase 3 [K08043; EC 4.6.1.1]
  ADCY4 (138394354): adenylate cyclase 4 [K08044; EC 4.6.1.1]
  ADCY5 (138387925): adenylate cyclase 5 [K08045; EC 4.6.1.1]
  ADCY6 (138397209): adenylate cyclase 6 [K08046; EC 4.6.1.1]
  ADCY7 (138373719): adenylate cyclase 7 [K08047; EC 4.6.1.1]
  ADCY8 (138381628): adenylate cyclase 8 [K08048; EC 4.6.1.1]
  ADCY9 (138394715): adenylate cyclase 9 [K08049; EC 4.6.1.1]
  HBEGF (138393074): heparin-binding EGF-like growth factor [K08523]
  ESR1 (138395799): estrogen receptor alpha [K08550]
  ESR2 (138395070): estrogen receptor beta [K08551]
  PGR (138383897): progesterone receptor [K08556]
  CREB5 (138377257): cyclic AMP-responsive element-binding protein 5 [K09047]
  CREB3L2 (138376804): cyclic AMP-responsive element-binding protein 3 [K09048]
  CREB3L1 (138384372): cyclic AMP-responsive element-binding protein 3 [K09048]
  CREB3 (138388413): cyclic AMP-responsive element-binding protein 3 [K09048]
  CREB3L4 (138389956): cyclic AMP-responsive element-binding protein 3 [K09048]
  CREB3L3 (138390745): cyclic AMP-responsive element-binding protein 3 [K09048]
  ATF6B (138395188): cyclic AMP-dependent transcription factor ATF-6 beta [K09049]
  NCOA1 (138399416): nuclear receptor coactivator 1 [K09101; EC 2.3.1.48]
  HSP90B1 (138397417): heat shock protein 90kDa beta [K09487]
  FKBP5 (138395699): FK506-binding protein 4/5 [K09571; EC 5.2.1.8]
  FKBP4 (138396539): FK506-binding protein 4/5 [K09571; EC 5.2.1.8]
  NCOA2 (138381331): nuclear receptor coactivator 2 [K11255]
  NCOA3 (138400602): nuclear receptor coactivator 3 [K11256; EC 2.3.1.48]
  NOS3 (138377396): nitric-oxide synthase, endothelial [K13242; EC 1.14.13.39]
  SHC2 (138374123): SHC-transforming protein 2 [K17447]
  SHC3 (138387115): SHC-transforming protein 3 [K17448]
  SHC4 (138376166): SHC-transforming protein 4 [K17449]
  EBAG9 (138381683): estrogen receptor-binding fragment-associated gene 9 protein [K22455]
